Organism: Mus musculus (translated from human by orthology)
Evidence: text mining, prediction, high-throughput screens or automatic expansion of pathway diagrams; not curated as such by hand

Text-mined or predicted regulation:
1. Runx1 regulates transcription of [this gene product] [PAZAR, DoRothEA confidence D; PMID 20019798]
2. Transcription factors without a cited paper, each regulates transcription of [this gene product]: Ctcf, Egr1, Gata2, Prdm14, Stat1, Tal1, Tfap2c [PAZAR, DoRothEA confidence D]; Rad21 [ENCODE-proximal]; Sox2 [ARACNe-GTEx, PAZAR, DoRothEA confidence D]

Target: Ndst3
Identifier: E9PZJ4